(R)-pantothenate biosynthesis in Salirhabdus euzebyi

Class: Cofactor biosynthesis. Proteins placed by automatic annotation (unreviewed entries).

Sub-pathway: (R)-pantoate from 3-methyl-2-oxobutanoate
Step 1 of 2: 3-methyl-2-oxobutanoate hydroxymethyltransferase (EC 2.1.2.11). Genes: panB (HNQ94_000675, A0A841PTU8)
  (6R)-5,10-methylene-5,6,7,8-tetrahydrofolate + 3-methyl-2-oxobutanoate + H2O = 2-dehydropantoate + (6S)-5,6,7,8-tetrahydrofolate [RHEA:11824]
Step 2 of 2: 2-dehydropantoate 2-reductase (EC 1.1.1.169). Genes: HNQ94_000182 (A0A841PY34), HNQ94_003512 (A0A841Q9B8)
  (R)-pantoate + NADP(+) = 2-dehydropantoate + NADPH + H(+) [RHEA:16233]

Sub-pathway: beta-alanine from L-aspartate
Step 1 of 1: aspartate 1-decarboxylase (EC 4.1.1.11). Genes: panD (HNQ94_000677, A0A841Q1U4)
  L-aspartate + H(+) = beta-alanine + CO2 [RHEA:19497]

Sub-pathway: (R)-pantothenate from (R)-pantoate and beta-alanine
Step 1 of 1: pantoate--beta-alanine ligase (AMP-forming) (EC 6.3.2.1). Genes: panC (HNQ94_000676, A0A841PYS3)
  (R)-pantoate + beta-alanine + ATP = (R)-pantothenate + AMP + diphosphate + H(+) [RHEA:10912]
